Menaquinone biosynthesis in Microbacterium ginsengiterrae

Class: Quinol/quinone metabolism. Proteins placed by automatic annotation (unreviewed entries).

Sub-pathway: menaquinol from 1,4-dihydroxy-2-naphthoate
Step 1 of 2: 1,4-dihydroxy-2-naphthoate polyprenyltransferase (EC 2.5.1.74). Genes: menA (HD600_000682, A0A7W9CAS2)
  an all-trans-polyprenyl diphosphate + 1,4-dihydroxy-2-naphthoate + H(+) = a 2-demethylmenaquinol + CO2 + diphosphate [RHEA:26478]
Step 2 of 2: demethylmenaquinone methyltransferase (EC 2.1.1.163). Genes: menG (HD600_000675, A0A7W9CAQ7)
  a 2-demethylmenaquinol + S-adenosyl-L-methionine = a menaquinol + S-adenosyl-L-homocysteine + H(+) [RHEA:42640]

Not placed at a step:
Member: o-succinylbenzoate synthase (EC 4.2.1.113). Genes: menC (HD600_001808, A0A7W9CCZ7)
  (1R,6R)-6-hydroxy-2-succinyl-cyclohexa-2,4-diene-1-carboxylate = 2-succinylbenzoate + H2O [RHEA:10196]
Member: 2-succinyl-5-enolpyruvyl-6-hydroxy-3-cyclohexene-1-carboxylic-acid synthase (EC 2.2.1.9). Genes: menD (HD600_000679, A0A7W9FAJ0)
  isochorismate + 2-oxoglutarate + H(+) = 5-enolpyruvoyl-6-hydroxy-2-succinyl-cyclohex-3-ene-1-carboxylate + CO2 [RHEA:25593]
Member: 1,4-dihydroxy-2-naphthoyl-CoA synthase (EC 4.1.3.36). Genes: menB (HD600_001812, A0A7W9CCZ3)
  2-succinylbenzoyl-CoA + H(+) = 1,4-dihydroxy-2-naphthoyl-CoA + H2O [RHEA:26562]
Other members. Genes: HD600_001059 (A0A7W9CC55)
